A KEGG organism pathway
Organism: Actinoalloteichus hoggarensis (Prokaryotes > Bacteria > Actinomycetota > Actinoalloteichus)
Projected from a reference pathway through KEGG orthologs, so not all of it need apply to this organism.

Genes
  AHOG_10000: hypothetical protein [K02945]
  rpsB (AHOG_08410): 30S ribosomal protein S2 [K02967]
  rpsC (AHOG_02875): 30S ribosomal protein S3 [K02982]
  rpsD (AHOG_02995): 30S ribosomal protein S4 [K02986]
  rpsE (AHOG_02930): 30S ribosomal protein S5 [K02988]
  rpsF (AHOG_27685): 30S ribosomal protein S6 [K02990]
  rpsG (AHOG_02825): 30S ribosomal protein S7 [K02992]
  rpsH (AHOG_02915): 30S ribosomal protein S8 [K02994]
  rpsI (AHOG_25830): 30S ribosomal protein S9 [K02996]
  rpsJ (AHOG_02840): 30S ribosomal protein S10 [K02946]
  rpsK (AHOG_02990): 30S ribosomal protein S11 [K02948]
  rpsL (AHOG_02820): 30S ribosomal protein S12 [K02950]
  rpsM (AHOG_02985): 30S ribosomal protein S13 [K02952]
  rpsZ (AHOG_02910): 30S ribosomal protein S14 type Z [K02954]
  rpsN (AHOG_18655): 30S ribosomal protein S14 [K02954]
  rpsO (AHOG_08810): 30S ribosomal protein S15 [K02956]
  rpsP (AHOG_08285): 30S ribosomal protein S16 [K02959]
  rpsQ (AHOG_02890): 30S ribosomal protein S17 [K02961]
  rpsR1 (AHOG_18660): 30S ribosomal protein S18 1 [K02963]
  rpsR2 (AHOG_27695): 30S ribosomal protein S18 [K02963]
  rpsS (AHOG_02865): 30S ribosomal protein S19 [K02965]
  rpsT (AHOG_07785): 30S ribosomal protein S20 [K02968]
  rplA (AHOG_02755): 50S ribosomal protein L1 [K02863]
  rplB (AHOG_02860): 50S ribosomal protein L2 [K02886]
  rplC (AHOG_02845): 50S ribosomal protein L3 [K02906]
  rplD (AHOG_02850): 50S ribosomal protein L4 [K02926]
  rplE (AHOG_02905): 50S ribosomal protein L5 [K02931]
  rplF (AHOG_02920): 50S ribosomal protein L6 [K02933]
  rplL (AHOG_02775): 50S ribosomal protein L7/L12 [K02935]
  rplI (AHOG_27700): 50S ribosomal protein L9 [K02939]
  rplJ (AHOG_02770): 50S ribosomal protein L10 [K02864]
  rplK (AHOG_10505): 50S ribosomal protein L11 [K02867]
  rplM (AHOG_25835): 50S ribosomal protein L13 [K02871]
  rplN (AHOG_02895): 50S ribosomal protein L14 [K02874]
  rplO (AHOG_02940): 50S ribosomal protein L15 [K02876]
  rplP (AHOG_02880): 50S ribosomal protein L16 [K02878]
  rplQ (AHOG_03005): 50S ribosomal protein L17 [K02879]
  rplR (AHOG_02925): 50S ribosomal protein L18 [K02881]
  rplS (AHOG_08305): 50S ribosomal protein L19 [K02884]
  rplT (AHOG_19135): 50S ribosomal protein L20 [K02887]
  rplU (AHOG_07695): 50S ribosomal protein L21 [K02888]
  rplV (AHOG_02870): 50S ribosomal protein L22 [K02890]
  rplW (AHOG_02855): 50S ribosomal protein L23 [K02892]
  rplX (AHOG_02900): 50S ribosomal protein L24 [K02895]
  rplY (AHOG_03470): 50S ribosomal protein L25 [K02897]
  rpmA (AHOG_07700): 50S ribosomal protein L27 [K02899]
  rpmB2 (AHOG_23580): 50S ribosomal protein L28 [K02902]
  rpmB1 (AHOG_18645): 50S ribosomal protein L28 [K02902]
  rpmC (AHOG_02885): 50S ribosomal protein L29 [K02904]
  rpmD (AHOG_02935): 50S ribosomal protein L30 [K02907]
  rpmE2 (AHOG_18635): 50S ribosomal protein L31 type B [K02909]
  rpmE1 (AHOG_06715): 50S ribosomal protein L31 [K02909]
  AHOG_18630: 50S ribosomal protein L32 [K02911]
  rpmF (AHOG_23505): 50S ribosomal protein L32 [K02911]
  rpmG1 (AHOG_02720): 50S ribosomal protein L33 [K02913]
  rpmG2 (AHOG_18650): 50S ribosomal protein L33 2 [K02913]
  rpmH (AHOG_28015): 50S ribosomal protein L34 [K02914]
  rpmI (AHOG_19140): 50S ribosomal protein L35 [K02916]
  rpmJ (AHOG_02980): 50S ribosomal protein L36 [K02919]
  ykgO (AHOG_14770): 50S ribosomal protein L36 2 [K02919]
  AHOG_19045: 16S ribosomal RNA [K01977]
  AHOG_19040: 23S ribosomal RNA [K01980]
  AHOG_19035: 5S ribosomal RNA [K01985]

This pathway is Ribosome - Actinoalloteichus hoggarensis.
KEGG pathway ahg03010
Class: Genetic Information Processing > Translation
